One subsystem of Path2Models BMID000000141434, a genome-scale metabolic model of Sordaria macrospora (strain ATCC MYA-333 / DSM 997 / K(L3346) / K-hell): 5 reactions and 2 genes.
The model assigns no subsystems; reactions are grouped by the KEGG pathway of their KEGG reaction, so a group may be only a fragment of its pathway. Arrows are two-way because the pipeline did not curate directions.

1. farnesyl-diphosphate:farnesyl-diphosphate farnesyltransferase, EC 2.5.1.-, 2.5.1.103, 2.5.1.21, 2.5.1.96
   2 Farnesyl diphosphate ⇌ diphosphate(3-) + presqualene diphosphate  (intracellular)
   Genes: SMAC_07413

2. 15-cis-phytoene:acceptor oxidoreductase, EC 1.3.99.-, 1.3.99.28, 1.3.99.29, 1.3.99.30, 1.3.99.31
   15-cis-phytoene + an oxidized electron acceptor ⇌ all-trans-phytofluene + AH2  (intracellular)
   Genes: SMAC_01244

3. 15-cis-phytoene:acceptor oxidoreductase, EC 1.3.5.5, 1.3.99.-, 1.3.99.28, 1.3.99.29, 1.3.99.30, 1.3.99.31
   all-trans-zeta-carotene + AH2 ⇌ all-trans-phytofluene + an oxidized electron acceptor  (intracellular)
   Genes: SMAC_01244

4. zeta-Carotene, hydrogen-donor:oxygen oxidoreductase, EC 1.3.5.6, 1.3.99.26, 1.3.99.28, 1.3.99.30, 1.3.99.31
   2 H2O + an oxidized electron acceptor + neurosporene ⇌ all-trans-zeta-carotene + AH2 + dioxygen  (intracellular)
   Genes: SMAC_01244

5. Neurosporene, hydrogen-donor:oxygen oxidoreductase, EC 1.3.5.6, 1.3.99.26, 1.3.99.30, 1.3.99.31
   2 H2O + lycopene + an oxidized electron acceptor ⇌ AH2 + dioxygen + neurosporene  (intracellular)
   Genes: SMAC_01244

Genes: SMAC_07413, SMAC_01244

Subsystem: Carotenoid biosynthesis